L-phenylalanine biosynthesis in Pseudothauera rhizosphaerae

Class: Amino-acid biosynthesis. Proteins placed by automatic annotation (unreviewed entries).

Sub-pathway: phenylpyruvate from prephenate
Step 1 of 1: prephenate dehydratase (EC 4.2.1.51); chorismate mutase (EC 5.4.99.5). Genes: pheA (E6O51_02660, A0A4S4AW37)
  prephenate + H(+) = 3-phenylpyruvate + CO2 + H2O [RHEA:21648]
  chorismate = prephenate [RHEA:13897]
